# Haemophilus influenzae 5P54H1

Carbohydrate-active enzymes of this genome, by CAZy family (locus or protein name [GenBank protein]).
Taxonomy ID: 727
Lineage: cellular organisms; Bacteria; Pseudomonadati; Pseudomonadota; Gammaproteobacteria; Pasteurellales; Pasteurellaceae; Haemophilus
Glycoside Hydrolases (GH) in 12 proteins; GlycosylTransferases (GT) in 34 proteins; Carbohydrate Esterases (CE) in 2 proteins; Carbohydrate-Binding Modules (CBM) in 4 proteins

GH3
  BV122_1107 (NagZ) [AVJ01546.1]
GH19
  BV122_445 [AVJ00915.1]
GH23
  BV122_260 [AVJ00738.1]
  BV122_895 [AVJ01337.1]
  BV122_967 [AVJ01407.1]
GH24
  BV122_1768 [AVJ02199.1]
  BV122_1617 [AVJ02049.1]
GH77
  BV122_1683 (MalQ) [AVJ02115.1]
GH102
  BV122_133 (MltA) [AVJ00621.1]
GHnc
  BV122_555 [AVJ01023.1]
GT2
  BV122_1880 (fragment) [AVJ02310.1]
  BV122_746 [AVJ01202.1]
  BV122_1881 [AVJ02311.1]
  BV122_1428 [AVJ01863.1]
GT4
  BV122_1883 [AVJ02313.1]
GT5
  BV122_1679 (GlgA) [AVJ02111.1]
GT8
  BV122_1632 [AVJ02064.1]
  BV122_287 [AVJ00763.1]
GT9
  BV122_615 [AVJ01084.1]
  BV122_645 [AVJ01113.1]
  BV122_1236 (RfaF) [AVJ01675.1]
  BV122_290 [AVJ00766.1]
  BV122_1007 (fragment) [AVJ01447.1]
GT19
  BV122_1192 (LpxB) [AVJ01631.1]
GT25
  BV122_647 (Lex1) (fragment) [AVJ01115.1]
  BV122_644 (fragment) [AVJ01112.1]
  BV122_1008 [AVJ01448.1]
  BV122_648 (fragment) [AVJ01116.1]
  BV122_901 [AVJ01341.1]
  BV122_1882 [AVJ02312.1]
  BV122_1009 (LgtB) (fragment) [AVJ01449.1]
GT28
  BV122_1265 (MurG) [AVJ01704.1]
GT30
  BV122_744 (WaaA) [AVJ01201.1]
GT35
  BV122_1677 (GlgP) [AVJ02109.1]
GT41
  BV122_1409 [AVJ01844.1]
GT42
  BV122_387 (fragment) [AVJ00857.1]
  BV122_1013 [AVJ01453.1]
GT51
  BV122_1908 (MrcB) [AVJ02336.1]
  BV122_969 (MtgA) (fragment) [AVJ01409.1]
  BV122_533 (MrcA) [AVJ01002.1]
GT52
  BV122_1884 [AVJ02314.1]
GT119
  BV122_1264 (FtsW) [AVJ01703.1]
  BV122_33 (MrdB) [AVJ00534.1]
GTnc
  BV122_1648 (fragment) [AVJ02080.1]
CE9
  BV122_158 (NagA) [AVJ00641.1]
CE11
  BV122_1272 (LpxC) [AVJ01711.1]
CBM48+GH13
  BV122_1681 (GlgX) [AVJ02113.1]
  BV122_1682 (GlgB) [AVJ02114.1]
CBM50
  BV122_798 (NlpD) [AVJ01254.1]
CBM50+CBM50
  BV122_69 [AVJ00569.1]